Organism: Nesterenkonia natronophila. Proteins placed by automatic annotation (unreviewed entries).

Sub-pathway: FMN from riboflavin (ATP route)
Step 1 of 1: riboflavin kinase (EC 2.7.1.26); FAD synthase (EC 2.7.7.2). Genes: D3250_07355 (A0A3A4F622)
  riboflavin + ATP = FMN + ADP + H(+) [RHEA:14357]
  FMN + ATP + H(+) = FAD + diphosphate [RHEA:17237]

Pathway: FMN biosynthesis (cofactor biosynthesis) in Nesterenkonia natronophila.
